Peptidoglycan biosynthesis in Candidatus Burkholderia verschuerenii

Class: Cell wall biogenesis. Proteins placed by automatic annotation (unreviewed entries).

Member: D-alanine--D-alanine ligase (EC 6.3.2.4). Genes: ddl (BVER_00235c, A0A0L0MDY1)
  2 D-alanine + ATP = D-alanyl-D-alanine + ADP + phosphate + H(+) [RHEA:11224]
Member: UDP-N-acetylmuramate dehydrogenase (EC 1.3.1.98). Genes: murB (BVER_04644c, A0A0L0MCK6)
  UDP-N-acetyl-alpha-D-muramate + NADP(+) = UDP-N-acetyl-3-O-(1-carboxyvinyl)-alpha-D-glucosamine + NADPH + H(+) [RHEA:12248]
Member: glutamate racemase (EC 5.1.1.3). Genes: murI (BVER_05512, A0A0L0MEA4)
  L-glutamate = D-glutamate [RHEA:12813]
Member: UDP-N-acetylmuramoyl-L-alanine--D-glutamate ligase (EC 6.3.2.9). Genes: murD (BVER_00239c, A0A0L0MCV1)
  UDP-N-acetyl-alpha-D-muramoyl-L-alanine + D-glutamate + ATP = UDP-N-acetyl-alpha-D-muramoyl-L-alanyl-D-glutamate + ADP + phosphate + H(+) [RHEA:16429]
Member: UDP-N-acetylglucosamine 1-carboxyvinyltransferase (EC 2.5.1.7). Genes: murA (BVER_03800, A0A0L0MA23)
  phosphoenolpyruvate + UDP-N-acetyl-alpha-D-glucosamine = UDP-N-acetyl-3-O-(1-carboxyvinyl)-alpha-D-glucosamine + phosphate [RHEA:18681]
Member: UDP-N-acetylmuramate--L-alanine ligase (EC 6.3.2.8). Genes: murC (BVER_00236c, A0A0L0MD24)
  UDP-N-acetyl-alpha-D-muramate + L-alanine + ATP = UDP-N-acetyl-alpha-D-muramoyl-L-alanine + ADP + phosphate + H(+) [RHEA:23372]
Member: UDP-N-acetylmuramoyl-L-alanyl-D-glutamate--2,6-diaminopimelate ligase (EC 6.3.2.13). Genes: murE (BVER_00242c, A0A0L0MD00)
  UDP-N-acetyl-alpha-D-muramoyl-L-alanyl-D-glutamate + meso-2,6-diaminopimelate + ATP = UDP-N-acetyl-alpha-D-muramoyl-L-alanyl-gamma-D-glutamyl-meso-2,6-diaminopimelate + ADP + phosphate + H(+) [RHEA:23676]
Member: peptidoglycan glycosyltransferase (EC 2.4.99.28). Genes: mrdB (BVER_01181, A0A0L0M9X3), BVER_00427 (A0A0L0MAJ4), ftsW (BVER_00238c, A0A0L0MBT7), mtgA (BVER_00131c, A0A0L0MD08), BVER_06328 (A0A0L0MH00)
  [GlcNAc-(1->4)-Mur2Ac(oyl-L-Ala-gamma-D-Glu-L-Lys-D-Ala-D-Ala)](n)-di-trans,octa-cis-undecaprenyl diphosphate + beta-D-GlcNAc-(1->4)-Mur2Ac(oyl-L-Ala-gamma-D-Glu-L-Lys-D-Ala-D-Ala)-di-trans,octa-cis-undecaprenyl diphosphate = [GlcNAc-(1->4)-Mur2Ac(oyl-L-Ala-gamma-D-Glu-L-Lys-D-Ala-D-Ala)](n+1)-di-trans,octa-cis-undecaprenyl diphosphate + di-trans,octa-cis-undecaprenyl diphosphate + H(+) [RHEA:23708]
Member: UDP-N-acetylmuramoyl-tripeptide--D-alanyl-D-alanine ligase (EC 6.3.2.10). Genes: murF (BVER_00241c, A0A0L0MD29)
  D-alanyl-D-alanine + UDP-N-acetyl-alpha-D-muramoyl-L-alanyl-gamma-D-glutamyl-meso-2,6-diaminopimelate + ATP = UDP-N-acetyl-alpha-D-muramoyl-L-alanyl-gamma-D-glutamyl-meso-2,6-diaminopimeloyl-D-alanyl-D-alanine + ADP + phosphate + H(+) [RHEA:28374]
Member: phospho-N-acetylmuramoyl-pentapeptide-transferase (EC 2.7.8.13). Genes: mraY (BVER_00240c, A0A0L0MDY6)
  UDP-N-acetyl-alpha-D-muramoyl-L-alanyl-gamma-D-glutamyl-meso-2,6-diaminopimeloyl-D-alanyl-D-alanine + di-trans,octa-cis-undecaprenyl phosphate = di-trans,octa-cis-undecaprenyl diphospho-N-acetyl-alpha-D-muramoyl-L-alanyl-D-glutamyl-meso-2,6-diaminopimeloyl-D-alanyl-D-alanine + UMP [RHEA:28386]
Member: undecaprenyldiphospho-muramoylpentapeptide beta-N-acetylglucosaminyltransferase (EC 2.4.1.227). Genes: murG (BVER_00237c, A0A0L0MCZ6)
  di-trans,octa-cis-undecaprenyl diphospho-N-acetyl-alpha-D-muramoyl-L-alanyl-D-glutamyl-meso-2,6-diaminopimeloyl-D-alanyl-D-alanine + UDP-N-acetyl-alpha-D-glucosamine = di-trans,octa-cis-undecaprenyl diphospho-[N-acetyl-alpha-D-glucosaminyl-(1->4)]-N-acetyl-alpha-D-muramoyl-L-alanyl-D-glutamyl-meso-2,6-diaminopimeloyl-D-alanyl-D-alanine + UDP + H(+) [RHEA:31227]
Other members. Genes: mrdA (BVER_01180, A0A0L0M948), murJ (BVER_04640c, A0A0L0MBC1), ftsI (BVER_00243c, A0A0L0MBU2), BVER_00890c (A0A0L0MEZ8), ftsI (BVER_02247, A0A0L0MIA7)
